# Mpp1
Organism: Mus musculus (translated from human by orthology)
Evidence: text mining, prediction, high-throughput screens or automatic expansion of pathway diagrams; not curated as such by hand
Identifier: P70290
Protein name: 55 kDa erythrocyte membrane protein

Text-mined or predicted regulation:
Transcription factors without a cited paper, each regulates transcription of Mpp1: Atf1, Atf7, Gm28047, Klf13, Smad5, Sox6, Znf318 [ReMap, DoRothEA confidence D]; E2f4, Egr1, Esr1, Fos, Foxa1, Hnf4a, Tfap2c [PAZAR, DoRothEA confidence D]; Ep300 [ENCODE-distal]